# Chloroalkane and chloroalkene degradation - Azospirillum thermophilum
KEGG pathway azz00625
Organism: Azospirillum thermophilum (Prokaryotes > Bacteria > Alphaproteobacteria > Azospirillum)
Derived from the reference map by orthology, which does not show that the pathway is active here.
Class: Metabolism > Xenobiotics biodegradation and metabolism

[Reactions]
  2-Chloroethanol => Chloroacetaldehyde. 2-Chloroethanol + 2 Ferricytochrome c <=> Chloroacetaldehyde + 2 Ferrocytochrome c + 2 H+ (R05285, EC 1.1.2.8). Catalysed by alcohol dehydrogenase (cytochrome c): DEW08_18930, DEW08_27310.
  Chloroacetaldehyde => Chloroacetic acid. Chloroacetaldehyde + NAD+ + H2O <=> Chloroacetic acid + NADH + H+ (R05286, EC 1.2.1.3). Catalysed by aldehyde dehydrogenase (NAD+): DEW08_02340, DEW08_23235.
  Chloroacetic acid => Glycolate. Chloroacetic acid + H2O <=> Glycolate + Hydrochloric acid (R05287, EC 3.8.1.3). Catalysed by haloacetate dehalogenase: DEW08_07490.
  trans-3-Chloro-2-propene-1-ol => trans-3-Chloroallyl aldehyde. trans-3-Chloro-2-propene-1-ol + NAD+ <=> trans-3-Chloroallyl aldehyde + NADH + H+ (R05233, EC 1.1.1.1). Catalysed by S-(hydroxymethyl)glutathione dehydrogenase / alcohol dehydrogenase: DEW08_20065; acetaldehyde dehydrogenase / alcohol dehydrogenase: DEW08_05745.
  trans-3-Chloroallyl aldehyde => trans-3-Chloroacrylic acid. trans-3-Chloroallyl aldehyde + H2O <=> trans-3-Chloroacrylic acid + 2 H+ (R05237, EC 1.2.1.3). Catalysed by aldehyde dehydrogenase (NAD+): DEW08_02340, DEW08_23235.
  cis-3-Chloro-2-propene-1-ol => cis-3-Chloroallyl aldehyde. cis-3-Chloro-2-propene-1-ol + NAD+ <=> cis-3-Chloroallyl aldehyde + NADH + H+ (R05234, EC 1.1.1.1). Catalysed by S-(hydroxymethyl)glutathione dehydrogenase / alcohol dehydrogenase: DEW08_20065; acetaldehyde dehydrogenase / alcohol dehydrogenase: DEW08_05745.
  cis-3-Chloroallyl aldehyde => cis-3-Chloroacrylic acid. cis-3-Chloroallyl aldehyde + H2O <=> cis-3-Chloroacrylic acid + 2 H+ (R05238, EC 1.2.1.3). Catalysed by aldehyde dehydrogenase (NAD+): DEW08_02340, DEW08_23235.
  Acetylene => Ethylene. Acetylene + Reduced ferredoxin + 2 H+ + ATP + H2O <=> Ethylene + Oxidized ferredoxin + ADP + Orthophosphate (R05496, EC 1.18.6.1). Catalysed by nitrogenase molybdenum-iron protein alpha chain: nifD (DEW08_14775); nitrogenase iron protein NifH: nifH (DEW08_14770); nitrogenase molybdenum-iron protein beta chain: nifK (DEW08_14780).
